# Sulfur metabolism - Devosia salina
KEGG pathway dsal00920
Organism: Devosia salina (Prokaryotes > Bacteria > Alphaproteobacteria > Devosia)
Projected from a reference pathway through KEGG orthologs, so not all of it need apply to this organism.
Class: Metabolism > Energy metabolism

Assimilatory sulfate reduction, sulfate => H2S (module M00176, complete in this genome):
Step 1: Sulfate <=> Adenylyl sulfate. ATP + Sulfate <=> Diphosphate + Adenylyl sulfate (R00529, EC 2.7.7.4). Catalysed by bifunctional enzyme CysN/CysC: cysN (K1X15_10090), cysN (K1X15_10465); sulfate adenylyltransferase subunit 2: cysD (K1X15_10095), cysD (K1X15_10470).
Step 2: Adenylyl sulfate => 3'-Phosphoadenylyl sulfate. ATP + Adenylyl sulfate <=> ADP + 3'-Phosphoadenylyl sulfate (R00509, EC 2.7.1.25). Catalysed by bifunctional enzyme CysN/CysC: cysN.
Step 3: 3'-Phosphoadenylyl sulfate => Sulfite. Thioredoxin + 3'-Phosphoadenylyl sulfate <=> Thioredoxin disulfide + Sulfite + Adenosine 3',5'-bisphosphate (R02021, EC 1.8.4.8). Catalysed by phosphoadenosine phosphosulfate reductase: K1X15_11635.
Step 4: Sulfite <=> Hydrogen sulfide. Hydrogen sulfide + 3 NADP+ + 3 H2O <=> Sulfite + 3 NADPH + 3 H+ (R00858, EC 1.8.1.2). Catalysed by sulfite reductase (NADPH) flavoprotein alpha-component: K1X15_09870; sulfite reductase (NADPH) hemoprotein beta-component: K1X15_11640.

Cysteine biosynthesis, serine => cysteine (module M00021, complete in this genome):
Step 1: L-Serine => O-Acetyl-L-serine. L-Serine + Acetyl-CoA <=> O-Acetyl-L-serine + CoA (R00586, EC 2.3.1.30). Catalysed by serine O-acetyltransferase: cysE (K1X15_10650).
Step 2: O-Acetyl-L-serine + Hydrogen sulfide => L-Cysteine. O-Acetyl-L-serine + Hydrogen sulfide <=> L-Cysteine + Acetate (R00897, EC 2.5.1.47). Catalysed by cysteine synthase: K1X15_04275, K1X15_06810.

Further reactions:
- 3-(Methylthio)acryloyl-CoA => Methanethiol + Acetaldehyde. 3-(Methylthio)acryloyl-CoA + 2 H2O <=> Acetaldehyde + Methanethiol + CoA + CO2 (R10936, EC 4.2.1.155). Catalysed by (methylthio)acryloyl-CoA hydratase: K1X15_01035.
- 3'-Phosphoadenylyl sulfate => Adenylyl sulfate. 3'-Phosphoadenylyl sulfate + H2O <=> Adenylyl sulfate + Orthophosphate (R00508, EC 3.1.3.7). Catalysed by 3'(2'), 5'-bisphosphate nucleotidase: cysQ (K1X15_05460), cysQ (K1X15_10475).
- O-Succinyl-L-homoserine + Hydrogen sulfide => Succinate + L-Homocysteine. O-Succinyl-L-homoserine + Hydrogen sulfide <=> L-Homocysteine + Succinate (R01288, EC 2.5.1.-). Catalysed by O-succinylhomoserine sulfhydrylase: metZ (K1X15_01800).
- Hydrogen sulfide => Polysulfide. n Hydrogen sulfide + n Quinone <=> Polysulfide + n Hydroquinone (R10152, EC 1.8.5.4). Catalysed by sulfide:quinone oxidoreductase: K1X15_16035.
- Thiosulfate => Sulfite. Thiosulfate + Cyanide ion <=> Sulfite + Thiocyanate (R01931, EC 2.8.1.1). Catalysed by thiosulfate/3-mercaptopyruvate sulfurtransferase: K1X15_10510, sseA (K1X15_14825).
- L-Homoserine => O-Succinyl-L-homoserine. Succinyl-CoA + L-Homoserine <=> CoA + O-Succinyl-L-homoserine (R01777, EC 2.3.1.46). Catalysed by homoserine O-succinyltransferase/O-acetyltransferase: metA (K1X15_11605).

Other genes on the map:
- K1X15_09370: sulfate ABC transporter substrate-binding protein [K02048]
- K1X15_05495: sulfate ABC transporter substrate-binding protein [K23163]
- cysT (K1X15_09375): sulfate ABC transporter permease subunit CysT [K02046]
- cysW (K1X15_09380): sulfate ABC transporter permease subunit CysW [K02047]
- K1X15_01375: sulfate/molybdate ABC transporter ATP-binding protein [K02045; EC 7.3.2.3]

Modules complete in this genome:
- Cysteine biosynthesis, serine => cysteine (M00021)
- Assimilatory sulfate reduction, sulfate => H2S (M00176)
